Butanoate metabolism - Breznakiella homolactica
KEGG pathway bhc00650
Organism: Breznakiella homolactica (Prokaryotes > Bacteria > Spirochaetota > Breznakiella)
Genes are placed on KEGG's reference pathway by orthology. The organism may not use every step.
Class: Metabolism > Carbohydrate metabolism

## Reactions
- Succinate <=> Fumarate. Quinone + Succinate <=> Hydroquinone + Fumarate (R02164, EC 1.3.5.1). Catalysed by succinate dehydrogenase iron-sulfur subunit: JFL75_00465.
- Pyruvate => (S)-2-Acetolactate. (S)-2-Acetolactate + CO2 <=> 2 Pyruvate (R00226, EC 2.2.1.6). Catalysed by acetolactate synthase I/II/III large subunit: ilvB (JFL75_19520), ilvB (JFL75_06350); acetolactate synthase I/III small subunit: ilvN (JFL75_19550).
- Pyruvate => Acetyl-CoA. 2 Reduced ferredoxin + Acetyl-CoA + CO2 + 2 H+ <=> 2 Oxidized ferredoxin + Pyruvate + CoA (R01196, EC 1.2.7.1, 1.2.7.11). Catalysed by 2-oxoglutarate/2-oxoacid ferredoxin oxidoreductase subunit alpha: JFL75_00685, vorB (JFL75_04575); 2-oxoglutarate/2-oxoacid ferredoxin oxidoreductase subunit beta: JFL75_00680, JFL75_04570; pyruvate-ferredoxin/flavodoxin oxidoreductase: nifJ (JFL75_07540).
- Butanal => Butanoyl-CoA. Butanal + CoA + NAD+ <=> Butanoyl-CoA + NADH + H+ (R01172, EC 1.2.1.10). Catalysed by acetaldehyde dehydrogenase: JFL75_08495.
- Butanoyl-CoA <=> Butanoylphosphate. Butanoyl-CoA + Orthophosphate <=> CoA + Butanoylphosphate (R01174, EC 2.3.1.19). Catalysed by phosphate butyryltransferase: JFL75_04590.
- Crotonoyl-CoA => Butanoyl-CoA. Butanoyl-CoA + NAD+ <=> Crotonoyl-CoA + NADH + H+ (R01171, EC 1.3.1.44). Catalysed by enoyl-[acyl-carrier protein] reductase / trans-2-enoyl-CoA reductase (NAD+): JFL75_08880.
- Butanoic acid <=> Butanoylphosphate. ATP + Butanoic acid <=> ADP + Butanoylphosphate (R01688, EC 2.7.2.7). Catalysed by butyrate kinase: buk (JFL75_04605).
- Glutaconyl-1-CoA => Crotonoyl-CoA. Glutaconyl-1-CoA <=> Crotonoyl-CoA + CO2 (R03028, EC 1.3.8.6, 7.2.4.5). Catalysed by carboxybiotin decarboxylase: JFL75_16390, JFL75_19260, JFL75_10335; glutaconyl-CoA/methylmalonyl-CoA decarboxylase subunit gamma: JFL75_16395.
